Organism: Eucalyptus grandis
Source: MapMan bin assignment (MapMan 3, Phytozome 201)

Genes assigned to this bin (1):
- glucarate

MapMan bin: redox
Identifier: 21.1002
Parent bin: redox
